Peptidoglycan recycling in Brenneria goodwinii

Class: Cell wall biogenesis. Proteins placed by automatic annotation (unreviewed entries).

Member: N-acetylglucosamine kinase (EC 2.7.1.59). Genes: nagK (BN1221_03743, A0A0G4JZ61)
  N-acetyl-D-glucosamine + ATP = N-acetyl-D-glucosamine 6-phosphate + ADP + H(+) [RHEA:17417]
Member: anhydro-N-acetylmuramic acid kinase (EC 2.7.1.170). Genes: anmK (BN1221_03939, A0A0G4JZZ6)
  1,6-anhydro-N-acetyl-beta-muramate + ATP + H2O = N-acetyl-D-muramate 6-phosphate + ADP + H(+) [RHEA:24952]
Member: N-acetylmuramic acid 6-phosphate etherase (EC 4.2.1.126). Genes: murQ (BN1221_04972c, A0A0G4K2W7)
  N-acetyl-D-muramate 6-phosphate + H2O = N-acetyl-D-glucosamine 6-phosphate + (R)-lactate [RHEA:26410]
Member: UDP-N-acetylmuramate L-alanyl-gamma-D-glutamyl-meso-2,6-diaminoheptanedioate ligase (EC 6.3.2.45). Genes: mpl (BN1221_02280c, A0A0G4JV67)
  UDP-N-acetyl-alpha-D-muramate + L-alanyl-gamma-D-glutamyl-meso-2,6-diaminopimelate + ATP = UDP-N-acetyl-alpha-D-muramoyl-L-alanyl-gamma-D-glutamyl-meso-2,6-diaminopimelate + ADP + phosphate + H(+) [RHEA:29563]
Other members. Genes: nagZ (BN1221_03730, A0A0G4JZ85)
